EMBL GEMs Octadecabacter temperatus SB1: TCA cycle
Organism: Octadecabacter temperatus SB1
3 reactions and 4 genes.
The model file names no subsystems; reactions are grouped by the subsystem or pathway that their identifiers have in BiGG, VMH, KEGG or MetaCyc, so a group may be only a fragment of its pathway.

- ATP + Bicarbonate + Pyruvate → ADP + H+ + Oxaloacetate + Phosphate in the cytosol. Pyruvate carboxylase (EC 6.4.1.1), encoded by WP_049834008.1.
- NAD+ + Dihydrolipoamide → H+ + NADH + Lipoamide in the cytosol. Pyruvate dehydrogenase (dihydrolipoamide dehydrogenase) reversible (EC 1.8.1.4), encoded by WP_049833339.1 or WP_049833453.1 or WP_074202210.1.
- 2-Oxoglutarate + H+ + Lipoamide ⇌ CO2 + S Succinyldihydrolipoamide in the cytosol. Oxoglutarate dehydrogenase (lipoamide) (EC 1.2.4.2), no gene assigned.

Genes: WP_049834008.1, WP_049833339.1, WP_049833453.1, WP_074202210.1